Organism: Brassica rapa
Source: MapMan bin assignment (PLAZA 5.0)

Tyrosine aminotransferase (1):
BraA02t06129Z

4-hydroxyphenylpyruvate dioxygenase (2):
BraA09t42028Z, BraA10t42788Z

Homogentisate phytyltransferase (1):
BraA07t27971Z

MPBQ-methyltransferase (1):
BraA07t30268Z

Cyclase (1):
BraA03t15200Z

Methyltransferase (2):
BraA02t06348Z, BraA02t07388Z

Phytol kinase (5):
BraA03t09546Z BraA03t10525Z BraA03t10526Z BraA10t43662Z BraA10t45206Z

Phytyl-phosphate kinase (1):
BraA07t31896Z

MapMan bin: Redox homeostasis > tocopherol biosynthesis
Identifier: 10.6
Parent bin: Redox homeostasis
Child terms with annotated genes: Redox homeostasis > tocopherol biosynthesis > tyrosine aminotransferase (1); Redox homeostasis > tocopherol biosynthesis > 4-hydroxyphenylpyruvate dioxygenase (HPPD) (2); Redox homeostasis > tocopherol biosynthesis > homogentisate phytyltransferase (VTE2/HPT) (1); Redox homeostasis > tocopherol biosynthesis > MPBQ-methyltransferase (VTE3) (1); Redox homeostasis > tocopherol biosynthesis > tocopherol cyclase (VTE1/TC) (1); Redox homeostasis > tocopherol biosynthesis > gamma-tocopherol methyltransferase (VTE4/TMT) (2); Redox homeostasis > tocopherol biosynthesis > phytol kinase (VTE5) (5); Redox homeostasis > tocopherol biosynthesis > phytyl-phosphate kinase (VTE6) (1)
